Chromatin organisation > nucleosome remodeling > other chromatin remodeling activities > SSO1653-like group
Arabidopsis thaliana, MapMan bin assignment (MapMan store resource 532)

Identifier: 12.4.8.2
Parent bin: Chromatin organisation > nucleosome remodeling > other chromatin remodeling activities
Child terms with annotated genes: Chromatin organisation > nucleosome remodeling > other chromatin remodeling activities > SSO1653-like group > chromatin remodeling factor (SHPRH) (2); Chromatin organisation > nucleosome remodeling > other chromatin remodeling activities > SSO1653-like group > chromatin remodeling factor (Mot1) (1); Chromatin organisation > nucleosome remodeling > other chromatin remodeling activities > SSO1653-like group > chromatin remodeling factor (ERCC6) (3)

Chromatin organisation > nucleosome remodeling > other chromatin remodeling activities > SSO1653-like group > chromatin remodeling factor (SHPRH) (2):
- AT2G40770 (RING-finger, DEAD-like helicase, PHD and SNF2 domain-containing protein)
- AT3G54460 (SNF2 domain-containing protein / helicase domain-containing protein / F-box family protein)

Chromatin organisation > nucleosome remodeling > other chromatin remodeling activities > SSO1653-like group > chromatin remodeling factor (Mot1) (1):
RGD3

Chromatin organisation > nucleosome remodeling > other chromatin remodeling activities > SSO1653-like group > chromatin remodeling factor (ERCC6) (3):
- CHR24 (chromatin remodeling 24)
- SWI2 (switch 2)
- CHR8 (chromatin remodeling 8)
